One subsystem of AGORA2 Enterococcus sp 7L76, a genome-scale metabolic model of Enterococcus sp 7L76, version 2.01: 8 reactions and 12 genes.

- N(omega)-(L-Arginino)succinate ⇌ L-arginine + Fumarate in the cytosol. Argininosuccinate Lyase (EC 4.3.2.1), encoded by 657310.3.557_25.peg.
- L-asparagine + H2O → L-aspartate + Ammonium in the cytosol. L-Asparagine Amidohydrolase / Cyanoamino Acid Metabolism / Nitrogen Metabolism Ec:3.5.1.1 Ec:3.5.1.38, encoded by 657310.3.2395_15.peg.
- L-aspartate + H+ ⇌ L-alanine + CO2 in the cytosol. L-aspartate 4-carboxy-lyase (L-alanine-forming) (EC 4.1.1.12), encoded by 657310.3.2295.peg.
- L-alanine + glyoxylate → Glycine + Pyruvate in the cytosol. Alanine glyoxylate aminotransferase (irreversible) (EC 2.6.1.44), encoded by 657310.3.peg.1975.
- L-alanine ⇌ D-alanine in the cytosol. Alanine Racemase (EC 5.1.1.1), encoded by 657310.3.1461.peg.
- 2 D-alanine + ATP → ADP + D-Alanyl-D-alanine + H+ + phosphate in the cytosol. D-alanine--D-alanine ligase (EC 6.3.2.4), encoded by 657310.3.peg.1466.
- L-aspartate → Fumarate + Ammonium in the cytosol. L-aspartase (EC 4.3.1.1), encoded by 657310.3.peg.1854.
- 2-Oxoglutarate + L-aspartate ⇌ L-glutamate + Oxaloacetate in the cytosol. Aspartate Transaminase (EC 2.6.1.1), encoded by 657310.3.1402.peg or 657310.3.1403.peg or 657310.3.1902.peg or 657310.3.23.peg or 657310.3.567.peg.

Genes: 657310.3.peg.1975, 657310.3.peg.1466, 657310.3.1461.peg, 657310.3.557_25.peg, 657310.3.2295.peg, 657310.3.peg.1854, 657310.3.1402.peg, 657310.3.1403.peg, 657310.3.1902.peg, 657310.3.23.peg, 657310.3.567.peg, 657310.3.2395_15.peg

Subsystem: Alanine and aspartate metabolism